Organism: Plasmodium falciparum. Proteins placed by automatic annotation (unreviewed entries).

Sub-pathway: (S)-dihydroorotate from bicarbonate
Step 2 of 3: aspartate carbamoyltransferase (EC 2.1.3.2). Genes: ATCase (O15804)
  carbamoyl phosphate + L-aspartate = N-carbamoyl-L-aspartate + phosphate + H(+) [RHEA:20013]

Sub-pathway: orotate from (S)-dihydroorotate (quinone route)
Step 1 of 1: dihydroorotate dehydrogenase (quinone) (EC 1.3.5.2). Genes: dhod (Q54A96)
  (S)-dihydroorotate + a quinone = orotate + a quinol [RHEA:30187]

Sub-pathway: UMP from orotate
Step 2 of 2: orotidine-5'-phosphate decarboxylase (EC 4.1.1.23). Genes: ompdc (Q8T6J6)
  orotidine 5'-phosphate + H(+) = UMP + CO2 [RHEA:11596]

Not placed at a step:
Other members. Genes: dho (A9CSR1), oprt (Q8N0R1)

Pathway: UMP biosynthesis via de novo pathway (pyrimidine metabolism) in Plasmodium falciparum.
